Organism: Pseudomonas poae. Proteins placed by automatic annotation (unreviewed entries).

Member: molybdopterin synthase (EC 2.8.1.12). Genes: CQZ99_07370 (A0A2S9EW13)
  2 [molybdopterin-synthase sulfur-carrier protein]-C-terminal-Gly-aminoethanethioate + cyclic pyranopterin phosphate + H2O = molybdopterin + 2 [molybdopterin-synthase sulfur-carrier protein]-C-terminal Gly-Gly + 2 H(+) [RHEA:26333]
Member: molybdopterin molybdotransferase (EC 2.10.1.1). Genes: CQZ99_21085 (A0A2S9EF36)
  adenylyl-molybdopterin + molybdate = Mo-molybdopterin + AMP + H(+) [RHEA:35047]
Member: cyclic pyranopterin monophosphate synthase (EC 4.6.1.17). Genes: moaC (CQZ99_07380, A0A2S9EVT8)
  (8S)-3',8-cyclo-7,8-dihydroguanosine 5'-triphosphate = cyclic pyranopterin phosphate + diphosphate [RHEA:49580]
Other members. Genes: moaB (CQZ99_21080, A0A2S9EF08), moaD (CQZ99_07375, A0A2S9EVM5)

Pathway: molybdopterin biosynthesis (cofactor biosynthesis) in Pseudomonas poae.
